Organism: Ananas comosus
Source: MapMan bin assignment (PLAZA 5.0)

Genes assigned to this bin (1):
- Aco001367

MapMan bin: Vesicle trafficking > post-Golgi trafficking > clathrin coated vesicle (CCV) machinery > CCV accessory factor activities > clathrin assembly protein (PICALM9)
Identifier: 22.3.1.8.5
Parent bin: Vesicle trafficking > post-Golgi trafficking > clathrin coated vesicle (CCV) machinery > CCV accessory factor activities
